Apoptosis - fly - Pediculus humanus corporis (human body louse)
KEGG pathway phu04214
Organism: Pediculus humanus corporis (human body louse) (Eukaryotes > Animals > Insects > other Insecta)
The steps and any description are KEGG's general ones. This genome's genes are matched to them by orthology.
Class: Cellular Processes > Cell growth and death

Apoptosis, or programmed cell death, is a critical factor in homeostasis in all multicellular organisms, playing a crucial role in removing excess unwanted cells without stimulation of an immune response. Caspases are the central components of the apoptotic response. In Drosophila, Dark promotes activation of the initiator caspase Dronc. Drosophila inhibitor of apoptosis protein 1 (DIAP1) inhibits Dronc and the effector caspases Drice and Dcp-1. RHG family proteins such as Rpr, Hid, Grim, Sickle, and Jafrac-2 promote cell death, in part by disrupting DIAP1's ability to inhibit caspase activity. Proapoptotic proteins such as caspases and RHG proteins are regulated through multiple pathways. The Drosophila steroid hormone ecdysone mediates cell death by controling the up-regulation of a number of proapoptotic genes. Cytotoxic stress such as DNA damage can activate P53, which in turn induces the expression of RHG genes. Eiger can initiate cell death through an IAP-sensitive cell death pathway via JNK signaling. Hid, a member of the RHG family, is negatively regulated by the epidermal growth factor (EGF) receptor-dependent survival signaling and positively regulated by the tumor suppressors Hippo, Salvador, and Warts.

Interactions and regulation (reference wiring, genes placed by orthology)
  Phum_PHUM467460 [NR1H1] induces expression of Phum_PHUM428060 [DRONC], Phum_PHUM258420 [BR-C] and Phum_PHUM461050 [EIP93F].
  Phum_PHUM461050 [EIP93F] induces expression of Phum_PHUM428060 [DRONC] and Phum_PHUM536790 [CASP7]/Phum_PHUM221390 [CASP7].
  Phum_PHUM258420 [BR-C] induces expression of Phum_PHUM428060 [DRONC] and Phum_PHUM536790 [CASP7]/Phum_PHUM221390 [CASP7].
  Phum_PHUM428060 [DRONC] activates Phum_PHUM536790 [CASP7]/Phum_PHUM221390 [CASP7].
  Phum_PHUM536790 [CASP7]/Phum_PHUM221390 [CASP7] inhibits Phum_PHUM204940 [EGD1], Phum_PHUM039180 [LMNB], Phum_PHUM287480 [EIF5] and Phum_PHUM498090 [PARP1].
  Phum_PHUM574530 [CASP8] activates Phum_PHUM536790 [CASP7]/Phum_PHUM221390 [CASP7].
  Phum_PHUM581050 [EGFR] activates Phum_PHUM380970 [KRAS].
  Phum_PHUM380970 [KRAS] activates Phum_PHUM472510 [BRAF].
  Phum_PHUM275010 [TRAF4] activates Phum_PHUM596320 [MAP3K5].
  Phum_PHUM596320 [MAP3K5] indirectly activates Phum_PHUM128040 [JNK].
  Phum_PHUM128040 [JNK] activates Phum_PHUM379500 [JUN] and Phum_PHUM237480 [FOSLN] by phosphorylation.
  Phum_PHUM237480 [FOSLN] induces expression of Phum_PHUM490910 [DUSP10].
  Phum_PHUM490910 [DUSP10] inhibits Phum_PHUM128040 [JNK].
  Phum_PHUM379500 [JUN] induces expression of Phum_PHUM490910 [DUSP10].
  Phum_PHUM472530 [ATM] activates Phum_PHUM003140 [TP63].
  Phum_PHUM003170 [ATR] activates Phum_PHUM003140 [TP63].
  Phum_PHUM087850 [WGN] activates Phum_PHUM129280 [TRAF6].
  Phum_PHUM129280 [TRAF6] activates the complex of Phum_PHUM268290 [MAP3K7IP2] + Phum_PHUM125410 [MAP3K7].
  Phum_PHUM125410 [MAP3K7] activates Phum_PHUM492330 [MAP2K7] by phosphorylation.
  Phum_PHUM492330 [MAP2K7] activates Phum_PHUM128040 [JNK] by phosphorylation.

Genes
  Phum_PHUM467460: Ecdysone receptor, putative [K14034]
  Phum_PHUM428060: Caspase-3 precursor, putative [K20009; EC 3.4.22.-]
  Phum_PHUM258420: zinc finger protein and BTB domain-containing protein, putative [K02174]
  Phum_PHUM461050: hypothetical protein [K20015]
  Phum_PHUM536790: Caspase-1 precursor, putative [K04397; EC 3.4.22.60]
  Phum_PHUM221390: Caspase-1 precursor, putative [K04397; EC 3.4.22.60]
  Phum_PHUM582920: protein apoptosis regulator Bcl-2 [K02561]
  Phum_PHUM080460: dynamin, putative [K17065; EC 3.6.5.5]
  Phum_PHUM028830: dynamin, putative [K17065; EC 3.6.5.5]
  Phum_PHUM579670: transmembrane GTPase Marf, putative [K06030; EC 3.6.5.-]
  Phum_PHUM268810: Cytochrome c, putative [K08738]
  Phum_PHUM483620: Cytochrome c, putative [K08738]
  Phum_PHUM544470: programmed cell death protein 8, putative [K04727; EC 1.-.-.-]
  Phum_PHUM023300: rho GTPase, putative [K07870; EC 3.6.5.-]
  Phum_PHUM569550: Peroxiredoxin-4, putative [K03386; EC 1.11.1.24]
  Phum_PHUM002650: eukaryotic translation initiation factor 2 alpha kinase PEK, putative [K08860; EC 2.7.11.1]
  Phum_PHUM529710: serine protease HTRA1 precursor, putative [K08669; EC 3.4.21.108]
  Phum_PHUM574530: caspase-8, putative [K04398; EC 3.4.22.61]
  Phum_PHUM204940: transcription factor btf3, putative [K01527]
  Phum_PHUM287480: eukaryotic translation initiation factor, putative [K03262]
  Phum_PHUM039180: Lamin-C, putative [K07611]
  Phum_PHUM498090: polyA polymerase, putative [K24070; EC 2.4.2.30]
  Phum_PHUM581050: Epidermal growth factor receptor precursor, putative [K04361; EC 2.7.10.1]
  Phum_PHUM380970: ras, putative [K07827]
  Phum_PHUM472510: cAMP-dependent protein kinase catalytic subunit, putative [K04365; EC 2.7.11.1]
  Phum_PHUM617080: serine/threonine-protein kinase, putative [K04412]
  Phum_PHUM105930: hypothetical protein [K16686]
  Phum_PHUM362740: serine/threonine-protein kinase LATS1, putative [K08791; EC 2.7.11.1]
  Phum_PHUM275010: TNF receptor-associated factor, putative [K09848]
  Phum_PHUM596320: mitogen-activated protein kinase kinase kinase, putative [K04426; EC 2.7.11.25]
  Phum_PHUM087850: hypothetical protein [K16679]
  Phum_PHUM129280: hypothetical protein [K03175; EC 2.3.2.27]
  Phum_PHUM125410: RAC protein kinase DRAC-PK85, putative [K04427; EC 2.7.11.25]
  Phum_PHUM268290: hypothetical protein [K04404]
  Phum_PHUM492330: dual specificity mitogen-activated protein kinase kinase, putative [K04431; EC 2.7.12.2]
  Phum_PHUM128040: mitogen-activated protein kinase ERK-A, putative [K04440; EC 2.7.11.24]
  Phum_PHUM379500: transcription factor AP-1, putative [K04448]
  Phum_PHUM237480: hypothetical protein [K09031]
  Phum_PHUM490910: dual specificity protein phosphatase, putative [K20216; EC 3.1.3.16, 3.1.3.48]
  Phum_PHUM472530: ataxia telangiectasia mutated, putative [K04728; EC 2.7.11.1]
  Phum_PHUM003170: serine/threonine-protein kinase ATR, putative [K06640; EC 2.7.11.1]
  Phum_PHUM003140: Cellular tumor antigen p53, putative [K10149]
